Polypeptide chain elongation in Treponema primitia ZAS-2

Class: Protein biosynthesis. Proteins placed by automatic annotation (unreviewed entries).

Other members. Genes: efp (TREPR_1457, F5YQ42)
